# Protein biosynthesis > ribosome biogenesis > rRNA biosynthesis > RNA endonuclease (FCF1)

Organism: Lonicera japonica
Source: MapMan bin assignment (PLAZA 5.0)

Genes assigned to this bin (1):
- Lj9C594T5

Identifier: 17.1.1.7
Parent bin: Protein biosynthesis > ribosome biogenesis > rRNA biosynthesis
